Pathway: Motor proteins - Sitophilus oryzae (rice weevil)
KEGG pathway soy04814
Organism: Sitophilus oryzae (rice weevil) (Eukaryotes > Animals > Insects > Coleoptera)
The steps and any description are KEGG's general ones. This genome's genes are matched to them by orthology.
Class: Cellular Processes > Cell motility

Genes
- Dhc64C (115886148): dynein heavy chain, cytoplasmic isoform X1 [K10413]
- btv (115888215): cytoplasmic dynein 2 heavy chain 1 [K10414]
- 115880569: cytoplasmic dynein 1 intermediate chain isoform X1 [K10415]
- Dlic (115881939): cytoplasmic dynein 1 light intermediate chain 2 [K10416]
- 115881524: dynein light chain 1, cytoplasmic isoform X1 [K10418]
- robl (115885317): dynein light chain roadblock-type 2 [K10419]
- Dlc90F (115890397): dynein light chain Tctex-type [K10420]
- Dhc93AB (115875030): dynein beta chain, ciliary [K10408]
- Dnah3 (115875974): dynein heavy chain 3, axonemal isoform X1 [K10408]
- kl-2 (115877727): dynein heavy chain 2, axonemal [K10408]
- kl-3 (115879908): dynein heavy chain 8, axonemal [K10408]
- Dhc98D (115882825): dynein heavy chain 10, axonemal [K10408]
- 115885311: dynein beta chain, ciliary-like isoform X1 [K10408]
- Dhc36C (115886208): dynein heavy chain 7, axonemal [K10408]
- Dhc1 (115887460): dynein heavy chain 5, axonemal [K10408]
- Dhc62B (115889254): dynein heavy chain 12, axonemal [K10408]
- 115877440: LOW QUALITY PROTEIN: dynein intermediate chain 2, ciliary [K10409]
- Dnai2 (115886450): dynein intermediate chain 3, ciliary [K11143]
- mmm (115876040): WD repeat-containing protein 63 [K24722]
- 115886631: WD repeat-containing protein 78-like isoform X1 [K24723]
- Dnali1 (115883663): 33 kDa inner dynein arm light chain, axonemal [K10410]
- ODA-Dnal1 (115886901): dynein light chain 1, axonemal [K10411]
- 115888578: dynein light chain 4, axonemal [K10412]
- DCTN1-p150 (115886512): dynactin subunit 1 isoform X1 [K04648]
- DCTN2-p50 (115877989): dynactin subunit 2 [K10424]
- 115891870: uncharacterized protein LOC115891870 [K10425]
- DCTN4-p62 (115878017): dynactin subunit 4 [K10426]
- DCTN5-p25 (115885297): dynactin subunit 5 isoform X1 [K10427]
- DCTN6-p27 (115888418): dynactin subunit 6 [K10428]
- Arp1 (115889055): beta-centractin [K16575]
- Arp10 (115874669): actin-related protein 10 [K16576]
- cpa (115884956): F-actin-capping protein subunit alpha [K10364]
- cpb (115879216): F-actin-capping protein subunit beta [K10365]
- 115876054: bicaudal D-related protein homolog isoform X1 [K16756]
- hook (115890069): protein hook [K16536]
- 115874678: tubulin alpha-3 chain-like [K07374]
- 115878891: tubulin alpha-1 chain-like [K07374]
- 115879149: tubulin alpha-1 chain [K07374]
- 115884082: tubulin alpha-1 chain-like [K07374]
- 115886811: tubulin alpha-3 chain [K07374]
- 115888331: tubulin alpha chain-like [K07374]
- 115889095: tubulin alpha chain-like [K07374]
- 115874213: tubulin beta-1 chain-like [K07375]
- 115886507: tubulin beta chain-like isoform X1 [K07375]
- 115887922: tubulin beta chain [K07375]
- 115890477: tubulin beta-1 chain [K07375]
- 115890491: tubulin beta chain-like [K07375]
- 115889364: tubulin gamma-1 chain [K10389]
- 115880833: tubulin delta chain-like [K10390]
- 115882493: tubulin epsilon chain-like [K10391]
- Khc (115875560): kinesin heavy chain [K10396; EC 5.6.1.3]
- Klc (115878401): kinesin light chain isoform X1 [K10407]
- 115882311: kinesin-like protein KIF3A [K10394]
- Klp68D (115886752): kinesin-like protein Klp68D [K20196]
- Kap3 (115876478): kinesin-associated protein 3 isoform X1 [K25388]
- Kif3C (115876006): osmotic avoidance abnormal protein 3 isoform X1 [K20198]
- unc-104 (115874355): kinesin-like protein unc-104 isoform X1 [K10392]
- 115880305: uncharacterized protein LOC115880305 isoform X1 [K17914]
- Khc-73 (115882518): kinesin-like protein KIF13A isoform X1 [K17914]
- 115874754: chromosome-associated kinesin KIF4-like [K17916]
- Klp98A (115887365): kinesin-like protein Klp98A [K17916]
- Klp3A (115884847): chromosome-associated kinesin KIF4 [K10395]
- Klp31E (115876753): kinesin-like protein KIF21A [K24185]
- Klp61F (115879679): kinesin-like protein KIF11 [K10398]
- pav (115887259): kinesin-like protein KIF23 isoform X1 [K17387]
- 115875910: kinesin-related protein 4-like isoform X1 [K11498]
- Klp67A (115890154): kinesin-like protein KIF18A isoform X1 [K10401]
- 115881809: kinesin-like protein KIF19 [K26157]
- 115888477: kinesin-like protein KIF19 isoform X1 [K26157]
- 115880549: kinesin-like protein KIF9 isoform X1 [K10397]
- 115881416: kinesin-II 85 kDa subunit-like isoform X1 [K10397]
- 115890336: LOW QUALITY PROTEIN: kinesin-like protein GA13060 [K10404]
- 115878154: LOW QUALITY PROTEIN: kinesin-like protein KIF12 [K10399]
- Klp10A (115875012): kinesin-like protein Klp10A [K10393]
- 115878735: kinesin-like protein Klp10A [K10393]
- 115887641: kinesin-like protein Klp10A isoform X1 [K10393]
- 115887729: carboxy-terminal kinesin 2 [K10405; EC 5.6.1.4]
- Myo95E (115876208): unconventional myosin-Ib [K10356]
- 115878155: unconventional myosin IC isoform X1 [K10356]
- Myo31DF (115879126): unconventional myosin ID isoform X1 [K10356]
- 115886415: neither inactivation nor afterpotential protein C-like isoform X1 [K08834; EC 2.7.11.1]
- didum (115889041): unconventional myosin-Va isoform X1 [K10357]
- jar (115881936): myosin heavy chain 95F isoform X1 [K10358]
- 115876356: myosin-VIIa-like [K10359]
- 115877471: myosin-VIIa [K10359]
- 115883678: unconventional myosin-IXa-like isoform X1 [K10360]
- 115879414: unconventional myosin-XV isoform X1 [K10361]
- Mhcl (115876646): unconventional myosin-XVIIIa isoform X1 [K10362]
- Mhc (115879450): myosin heavy chain, muscle isoform X1 [K17751]
- zip (115881775): myosin heavy chain, non-muscle isoform X1 [K10352]
- Mlc-c (115884891): myosin-2 essential light chain isoform X1 [K12751]
- sqh (115889969): myosin regulatory light chain sqh [K12757]
- 115877832: actin, muscle [K05692]
- 115878558: actin-5C [K05692]
- 115879902: actin, muscle-like [K05692]
- 115878559: actin-3-like [K10355]
- 115881969: LOW QUALITY PROTEIN: troponin T, skeletal muscle-like [K12046]
- 115882040: troponin T-like [K12046]
- 115879692: tropomyosin isoform X1 [K10373]
- 115890851: tropomyosin-1 isoform X1 [K10373]
